# Protein biosynthesis > ribosome biogenesis > large ribosomal subunit (LSU) > LSU processome > pre-60S ribosomal subunit nuclear assembly > PES-BOP1-WDR12 (PeBoW) complex > component BOP1

Organism: Panicum hallii
Source: MapMan bin assignment (PLAZA 5.0)

Genes assigned to this bin (2):
- Pahal.2G112600
- Pahal.6G188400

Identifier: 17.1.2.2.1.10.2
Parent bin: Protein biosynthesis > ribosome biogenesis > large ribosomal subunit (LSU) > LSU processome > pre-60S ribosomal subunit nuclear assembly > PES-BOP1-WDR12 (PeBoW) complex
